One subsystem of EMBL GEMs Algibacter pectinivorans DSM 25730, a genome-scale metabolic model of Algibacter pectinivorans DSM 25730: 94 reactions and 8 genes.
The model file names no subsystems; reactions are grouped by the subsystem or pathway that their identifiers have in BiGG, VMH, KEGG or MetaCyc, so a group may be only a fragment of its pathway.

1. Diacylglycerol kinase (n-C14:1)
   1,2-Diacyl-sn-glycerol (ditetradec-7-enoyl, n-C14:1) + ATP -> ADP + H+ + 1,2-ditetradec-7-enoyl-sn-glycerol 3-phosphate  (cytosol)

2. CDP-diacylglycerol synthetase (n-C14:1), EC 2.7.7.41
   CTP + H+ + 1,2-ditetradec-7-enoyl-sn-glycerol 3-phosphate -> CDP-1,2-ditetradec-7-enoylglycerol + Diphosphate  (cytosol)

3. Phosphatidylglycerol synthase (n-C14:1)
   CDP-1,2-ditetradec-7-enoylglycerol + Glycerol 3-phosphate -> CMP + H+ + Phosphatidylglycerophosphate (ditetradec-7-enoyl, n-C14:1)  (cytosol)

4. Phosphatidylglycerol phosphate phosphatase (n-C14:1)
   H2O + Phosphatidylglycerophosphate (ditetradec-7-enoyl, n-C14:1) -> Phosphatidylglycerol (ditetradec-7-enoyl, n-C14:1) + Phosphate  (cytosol)

5. Diacylglycerol kinase (n-C16:1)
   1,2-Diacyl-sn-glycerol (dihexadec-9-enoyl, n-C16:1) + ATP -> ADP + H+ + 1,2-dihexadec-9-enoyl-sn-glycerol 3-phosphate  (cytosol)

6. CDP-diacylglycerol synthetase (n-C16:1), EC 2.7.7.41
   CTP + H+ + 1,2-dihexadec-9-enoyl-sn-glycerol 3-phosphate -> CDP-1,2-dihexadec-9-enoylglycerol + Diphosphate  (cytosol)
   Genes: WP_092847594.1

7. Phosphatidylglycerol synthase (n-C16:1), EC 2.7.8.5
   CDP-1,2-dihexadec-9-enoylglycerol + Glycerol 3-phosphate -> CMP + H+ + Phosphatidylglycerophosphate (dihexadec-9-enoyl, n-C16:1)  (cytosol)

8. Phosphatidylglycerol phosphate phosphatase (n-C16:1), EC 3.1.3.27
   H2O + Phosphatidylglycerophosphate (dihexadec-9-enoyl, n-C16:1) -> Phosphatidylglycerol (dihexadec-9-enoyl, n-C16:1) + Phosphate  (cytosol)

9. Phosphatidylserine syntase (n-C16:1), EC 2.7.8.8
   CDP-1,2-dihexadec-9-enoylglycerol + L-Serine -> CMP + H+ + Phosphatidylserine (dihexadec-9-enoyl, n-C16:1)  (cytosol)
   Genes: WP_092850005.1

10. Phosphatidylserine decarboxylase (n-C16:1), EC 4.1.1.65
   H+ + Phosphatidylserine (dihexadec-9-enoyl, n-C16:1) -> CO2 + Phosphatidylethanolamine (dihexadec-9enoyl, n-C16:1)  (cytosol)
   Genes: WP_092851502.1

11. Diacylglycerol kinase (n-C18:1)
   1,2-Diacyl-sn-glycerol (dioctadec-11-enoyl, n-C18:1) + ATP -> ADP + H+ + 1,2-dioctadec-11-enoyl-sn-glycerol 3-phosphate  (cytosol)

12. CDP-diacylglycerol synthetase (n-C18:1), EC 2.7.7.41
   CTP + H+ + 1,2-dioctadec-11-enoyl-sn-glycerol 3-phosphate -> CDP-1,2-dioctadec-11-enoylglycerol + Diphosphate  (cytosol)
   Genes: WP_092847594.1

13. Phosphatidylglycerol synthase (n-C18:1), EC 2.7.8.5
   CDP-1,2-dioctadec-11-enoylglycerol + Glycerol 3-phosphate -> CMP + H+ + Phosphatidylglycerophosphate (dioctadec-11-enoyl, n-C18:1)  (cytosol)

14. Phosphatidylglycerol phosphate phosphatase (n-C18:1), EC 3.1.3.27
   H2O + Phosphatidylglycerophosphate (dioctadec-11-enoyl, n-C18:1) -> Phosphatidylglycerol (dioctadec-11-enoyl, n-C18:1) + Phosphate  (cytosol)

15. Phosphatidylserine syntase (n-C18:1), EC 2.7.8.8
   CDP-1,2-dioctadec-11-enoylglycerol + L-Serine -> CMP + H+ + Phosphatidylserine (dioctadec-11-enoyl, n-C18:1)  (cytosol)
   Genes: WP_092850005.1

16. Phosphatidylserine decarboxylase (n-C18:1), EC 4.1.1.65
   H+ + Phosphatidylserine (dioctadec-11-enoyl, n-C18:1) -> CO2 + Phosphatidylethanolamine (dioctadec-11-enoyl, n-C18:1)  (cytosol)
   Genes: WP_092851502.1

17. Lysophospholipase L2 (2-acylglycerophosphotidate, n-C14:1), EC 3.1.1.5
   2-tetradec-7-enoyl-sn-glycerol 3-phosphate + H2O -> Glycerol 3-phosphate + 2 H+ + Tetradecenoate (n-C14:1)  (cytosol)

18. Glycerol-3-phosphate acyltransferase (C12:0), EC 2.3.1.15
   Dodecanoyl-ACP (n-C12:0ACP) + Glycerol 3-phosphate -> 1-dodecanoyl-sn-glycerol 3-phosphate + Acyl carrier protein  (cytosol)

19. 1-tetradecanoyl-sn-glycerol 3-phosphate O-acyltransferase (n-C12:0), EC 2.3.1.51
   1-dodecanoyl-sn-glycerol 3-phosphate + Dodecanoyl-ACP (n-C12:0ACP) -> Acyl carrier protein + 1,2-didodecanoyl-sn-glycerol 3-phosphate  (cytosol)
   Genes: WP_092849228.1

20. CDP-diacylglycerol synthetase (n-C12:0), EC 2.7.7.41
   CTP + H+ + 1,2-didodecanoyl-sn-glycerol 3-phosphate -> CDP-1,2-didodecanoylglycerol + Diphosphate  (cytosol)
   Genes: WP_092847594.1

21. Phosphatidylglycerol synthase (n-C12:0), EC 2.7.8.5
   CDP-1,2-didodecanoylglycerol + Glycerol 3-phosphate -> CMP + H+ + Phosphatidylglycerophosphate (didodecanoyl, n-C12:0)  (cytosol)

22. Phosphatidylglycerol phosphate phosphatase (n-C14:0), EC 3.1.3.27
   H2O + Phosphatidylglycerophosphate (didodecanoyl, n-C12:0) -> Phosphatidylglycerol (didodecanoyl, n-C12:0) + Phosphate  (cytosol)

23. Phosphatidylserine syntase (n-C12:0), EC 2.7.8.8
   CDP-1,2-didodecanoylglycerol + L-Serine -> CMP + H+ + Phosphatidylserine (didodecanoyl, n-C12:0)  (cytosol)
   Genes: WP_092850005.1

24. Phosphatidylserine decarboxylase (n-C12:0), EC 4.1.1.65
   H+ + Phosphatidylserine (didodecanoyl, n-C12:0) -> CO2 + Phosphatidylethanolamine (didodecanoyl, n-C12:0)  (cytosol)
   Genes: WP_092851502.1

25. Glycerol-3-phosphate acyltransferase (C14:0), EC 2.3.1.15
   Glycerol 3-phosphate + Myristoyl-ACP (n-C14:0ACP) -> 1-tetradecanoyl-sn-glycerol 3-phosphate + Acyl carrier protein  (cytosol)

26. 1-tetradecanoyl-sn-glycerol 3-phosphate O-acyltransferase (n-C14:0), EC 2.3.1.51
   1-tetradecanoyl-sn-glycerol 3-phosphate + Myristoyl-ACP (n-C14:0ACP) -> Acyl carrier protein + 1,2-ditetradecanoyl-sn-glycerol 3-phosphate  (cytosol)
   Genes: WP_092849228.1

27. CDP-diacylglycerol synthetase (n-C14:0), EC 2.7.7.41
   CTP + H+ + 1,2-ditetradecanoyl-sn-glycerol 3-phosphate -> CDP-1,2-ditetradecanoylglycerol + Diphosphate  (cytosol)
   Genes: WP_092847594.1

28. Phosphatidylglycerol synthase (n-C14:0)
   CDP-1,2-ditetradecanoylglycerol + Glycerol 3-phosphate -> CMP + H+ + Phosphatidylglycerophosphate (ditetradecanoyl, n-C14:0)  (cytosol)

29. Phosphatidylglycerol phosphate phosphatase (n-C14:0)
   H2O + Phosphatidylglycerophosphate (ditetradecanoyl, n-C14:0) -> Phosphatidylglycerol (ditetradecanoyl, n-C14:0) + Phosphate  (cytosol)

30. Phosphatidylserine syntase (n-C14:0)
   CDP-1,2-ditetradecanoylglycerol + L-Serine -> CMP + H+ + Phosphatidylserine (ditetradecanoyl, n-C14:0)  (cytosol)
   Genes: WP_092850005.1

31. Phosphatidylserine decarboxylase (n-C14:0)
   H+ + Phosphatidylserine (ditetradecanoyl, n-C14:0) -> CO2 + Phosphatidylethanolamine (ditetradecanoyl, n-C14:0)  (cytosol)
   Genes: WP_092851502.1

32. Glycerol-3-phosphate acyltransferase (C14:1), EC 2.3.1.15
   Glycerol 3-phosphate + Cis-tetradec-7-enoyl-[acyl-carrier protein] (n-C14:1) -> 1-tetradec-7-enoyl-sn-glycerol 3-phosphate + Acyl carrier protein  (cytosol)

33. 1-tetradec-7-enoyl-sn-glycerol 3-phosphate O-acyltransferase (n-C14:1), EC 2.3.1.51
   1-tetradec-7-enoyl-sn-glycerol 3-phosphate + Cis-tetradec-7-enoyl-[acyl-carrier protein] (n-C14:1) -> Acyl carrier protein + 1,2-ditetradec-7-enoyl-sn-glycerol 3-phosphate  (cytosol)
   Genes: WP_092849228.1

34. Glycerol-3-phosphate acyltransferase (C16:0), EC 2.3.1.15
   Glycerol 3-phosphate + Palmitoyl-ACP (n-C16:0ACP) -> 1-hexadecanoyl-sn-glycerol 3-phosphate + Acyl carrier protein  (cytosol)

35. 1-hexadecanoyl-sn-glycerol 3-phosphate O-acyltransferase (n-C16:0), EC 2.3.1.51
   1-hexadecanoyl-sn-glycerol 3-phosphate + Palmitoyl-ACP (n-C16:0ACP) -> Acyl carrier protein + 1,2-dihexadecanoyl-sn-glycerol 3-phosphate  (cytosol)
   Genes: WP_092849129.1 or WP_092849228.1

36. CDP-diacylglycerol synthetase (n-C16:0), EC 2.7.7.41
   CTP + H+ + 1,2-dihexadecanoyl-sn-glycerol 3-phosphate -> CDP-1,2-dihexadecanoylglycerol + Diphosphate  (cytosol)
   Genes: WP_092847594.1

37. Phosphatidylglycerol synthase (n-C16:0), EC 2.7.8.5
   CDP-1,2-dihexadecanoylglycerol + Glycerol 3-phosphate -> CMP + H+ + Phosphatidylglycerophosphate (dihexadecanoyl, n-C16:0)  (cytosol)

38. Phosphatidylglycerol phosphate phosphatase (n-C16:0), EC 3.1.3.27
   H2O + Phosphatidylglycerophosphate (dihexadecanoyl, n-C16:0) -> Phosphatidylglycerol (dihexadecanoyl, n-C16:0) + Phosphate  (cytosol)

39. Phosphatidylserine syntase (n-C16:0), EC 2.7.8.8
   CDP-1,2-dihexadecanoylglycerol + L-Serine -> CMP + H+ + Phosphatidylserine (dihexadecanoyl, n-C16:0)  (cytosol)
   Genes: WP_092850005.1

40. Phosphatidylserine decarboxylase (n-C16:0), EC 4.1.1.65
   H+ + Phosphatidylserine (dihexadecanoyl, n-C16:0) -> CO2 + Phosphatidylethanolamine (dihexadecanoyl, n-C16:0)  (cytosol)
   Genes: WP_092851502.1

41. Glycerol-3-phosphate acyltransferase (C18:0), EC 2.3.1.15
   Glycerol 3-phosphate + Octadecanoyl-ACP (n-C18:0ACP) -> 1-octadecanoyl-sn-glycerol 3-phosphate + Acyl carrier protein  (cytosol)

42. 1-octadecanoyl-sn-glycerol 3-phosphate O-acyltransferase (n-C18:0), EC 2.3.1.51
   1-octadecanoyl-sn-glycerol 3-phosphate + Octadecanoyl-ACP (n-C18:0ACP) -> Acyl carrier protein + 1,2-dioctadecanoyl-sn-glycerol 3-phosphate  (cytosol)
   Genes: WP_092849228.1

43. CDP-diacylglycerol synthetase (n-C18:0), EC 2.7.7.41
   CTP + H+ + 1,2-dioctadecanoyl-sn-glycerol 3-phosphate -> CDP-1,2-dioctadecanoylglycerol + Diphosphate  (cytosol)
   Genes: WP_092847594.1

44. Phosphatidylglycerol synthase (n-C18:0), EC 2.7.8.5
   CDP-1,2-dioctadecanoylglycerol + Glycerol 3-phosphate -> CMP + H+ + Phosphatidylglycerophosphate (dioctadecanoyl, n-C18:0)  (cytosol)

45. Phosphatidylglycerol phosphate phosphatase (n-C18:0), EC 3.1.3.27
   H2O + Phosphatidylglycerophosphate (dioctadecanoyl, n-C18:0) -> Phosphatidylglycerol (dioctadecanoyl, n-C18:0) + Phosphate  (cytosol)

46. Phosphatidylserine syntase (n-C18:0), EC 2.7.8.8
   CDP-1,2-dioctadecanoylglycerol + L-Serine -> CMP + H+ + Phosphatidylserine (dioctadecanoyl, n-C18:0)  (cytosol)
   Genes: WP_092850005.1

47. Phosphatidylserine decarboxylase (n-C18:0), EC 4.1.1.65
   H+ + Phosphatidylserine (dioctadecanoyl, n-C18:0) -> CO2 + Phosphatidylethanolamine (dioctadecanoyl, n-C18:0)  (cytosol)
   Genes: WP_092851502.1

48. Glycerol-3-phosphate acyltransferase (C18:1), EC 2.3.1.15
   Glycerol 3-phosphate + Cis-octadec-11-enoyl-[acyl-carrier protein] (n-C18:1) -> 1-octadec-11-enoyl-sn-glycerol 3-phosphate + Acyl carrier protein  (cytosol)

49. 1-octadec-7-enoyl-sn-glycerol 3-phosphate O-acyltransferase (n-C18:1), EC 2.3.1.51
   1-octadec-11-enoyl-sn-glycerol 3-phosphate + Cis-octadec-11-enoyl-[acyl-carrier protein] (n-C18:1) -> Acyl carrier protein + 1,2-dioctadec-11-enoyl-sn-glycerol 3-phosphate  (cytosol)
   Genes: WP_092849228.1

50. Glycerol-3-phosphate dehydrogenase (NAD), EC 1.1.1.94
   Glycerol 3-phosphate + Nicotinamide adenine dinucleotide <-> Dihydroxyacetone phosphate + H+ + Nicotinamide adenine dinucleotide - reduced  (cytosol)
   Genes: WP_092849716.1

51. 2-acyl-glycerophospho-ethanolamine acyltransferase (n-C14:1)
   2-Acyl-sn-glycero-3-phosphoethanolamine (n-C14:1) + ATP + Tetradecenoate (n-C14:1) -> AMP + Phosphatidylethanolamine (ditetradec-7-enoyl, n-C14:1) + Diphosphate  (cytosol)

52. Lysophospholipase L2 (2-acylglycerophosphoethanolamine, n-C14:0)
   2-Acyl-sn-glycero-3-phosphoethanolamine (n-C14:0) + H2O -> Sn-Glycero-3-phosphoethanolamine + H+ + Tetradecanoate (n-C14:0)  (cytosol)

53. Glycerophosphodiester phosphodiesterase (Glycerophosphoethanolamine), EC 3.1.4.46
   Sn-Glycero-3-phosphoethanolamine + H2O -> Ethanolamine + Glycerol 3-phosphate + H+  (cytosol)
   Genes: WP_092848752.1

54. Lysophospholipase L2 (2-acylglycerophosphoglycerol, n-C18:1)
   2-Acyl-sn-glycero-3-phosphoglycerol (n-C18:1) + H2O -> Glycerophosphoglycerol + H+ + Octadecenoate (n-C18:1)  (cytosol)

55. Glycerophosphodiester phosphodiesterase (Glycerophosphoglycerol), EC 3.1.4.46
   Glycerophosphoglycerol + H2O -> Glycerol + Glycerol 3-phosphate + H+  (cytosol)
   Genes: WP_092848752.1

56. Phosphatidylglycerol phosphate phosphatase (periplasm, n-C14:0)
   H2O + Phosphatidylglycerophosphate (ditetradecanoyl, n-C14:0) -> Phosphatidylglycerol (ditetradecanoyl, n-C14:0) + Phosphate  (periplasm)

57. Cardiolipin synthase (periplasmic, n-C14:0)
   2 Phosphatidylglycerol (ditetradecanoyl, n-C14:0) <-> Cardiolipin (tetratetradecanoyl, n-C14:0) + Glycerol  (periplasm)
   Genes: WP_092851518.1

58. Cardiolipin hydrolase (periplasm, n-C14:0)
   Cardiolipin (tetratetradecanoyl, n-C14:0) + H2O -> H+ + 1,2-ditetradecanoyl-sn-glycerol 3-phosphate + Phosphatidylglycerol (ditetradecanoyl, n-C14:0)  (periplasm)

59. Phospholipase A2 (phosphatidate, n-C14:0) (periplasm), EC 3.1.1.4
   H2O + 1,2-ditetradecanoyl-sn-glycerol 3-phosphate -> 1-tetradecanoyl-sn-glycerol 3-phosphate + H+ + Tetradecanoate (n-C14:0)  (periplasm)

60. Lysophospholipase L1 (2-acylglycerophosphotidate, n-C14:0) (periplasm), EC 3.1.1.5
   1-tetradecanoyl-sn-glycerol 3-phosphate + H2O -> Glycerol 3-phosphate + H+ + Tetradecanoate (n-C14:0)  (periplasm)

61. Cardiolipin synthase (periplasmic, n-C12:0)
   2 Phosphatidylglycerol (didodecanoyl, n-C12:0) <-> Cardiolipin (tetradodecanoyl, n-C12:0) + Glycerol  (periplasm)
   Genes: WP_092851518.1

62. Cardiolipin hydrolase (periplasm, n-C12:0)
   Cardiolipin (tetradodecanoyl, n-C12:0) + H2O -> H+ + 1,2-didodecanoyl-sn-glycerol 3-phosphate + Phosphatidylglycerol (didodecanoyl, n-C12:0)  (periplasm)

63. Phospholipase A2 (phosphatidate, n-C12:0) (periplasm), EC 3.1.1.4
   H2O + 1,2-didodecanoyl-sn-glycerol 3-phosphate -> 1-dodecanoyl-sn-glycerol 3-phosphate + Dodecanoate (n-C12:0) + H+  (periplasm)

64. Lysophospholipase L1 (2-acylglycerophosphotidate, n-C12:0) (periplasm), EC 3.1.1.5
   1-dodecanoyl-sn-glycerol 3-phosphate + H2O -> Dodecanoate (n-C12:0) + Glycerol 3-phosphate + H+  (periplasm)

65. Cardiolipin synthase (periplasmic, n-C14:1)
   2 Phosphatidylglycerol (ditetradec-7-enoyl, n-C14:1) <-> Cardiolipin (tetratetradec-7-enoyl, n-C14:1) + Glycerol  (periplasm)
   Genes: WP_092851518.1

66. Cardiolipin hydrolase (periplasm, n-C14:1)
   Cardiolipin (tetratetradec-7-enoyl, n-C14:1) + H2O -> H+ + 1,2-ditetradec-7-enoyl-sn-glycerol 3-phosphate + Phosphatidylglycerol (ditetradec-7-enoyl, n-C14:1)  (periplasm)

67. Phosphatidate phosphatase (periplasmic, n-C14:1)
   H2O + 1,2-ditetradec-7-enoyl-sn-glycerol 3-phosphate -> 1,2-Diacyl-sn-glycerol (ditetradec-7-enoyl, n-C14:1) + Phosphate  (periplasm)

68. Phospholipase A1 (phosphatidate, n-C14:1) (periplasm), EC 3.1.1.32
   H2O + 1,2-ditetradec-7-enoyl-sn-glycerol 3-phosphate -> 2-tetradec-7-enoyl-sn-glycerol 3-phosphate + Tetradecenoate (n-C14:1)  (periplasm)

69. Cardiolipin synthase (periplasmic, n-C16:0)
   2 Phosphatidylglycerol (dihexadecanoyl, n-C16:0) <-> Cardiolipin (tetrahexadecanoyl, n-C16:0) + Glycerol  (periplasm)
   Genes: WP_092851518.1

70. Cardiolipin hydrolase (periplasm, n-C16:0)
   Cardiolipin (tetrahexadecanoyl, n-C16:0) + H2O -> H+ + 1,2-dihexadecanoyl-sn-glycerol 3-phosphate + Phosphatidylglycerol (dihexadecanoyl, n-C16:0)  (periplasm)

71. Phospholipase A2 (phosphatidate, n-C16:0) (periplasm), EC 3.1.1.4
   H2O + 1,2-dihexadecanoyl-sn-glycerol 3-phosphate -> 1-hexadecanoyl-sn-glycerol 3-phosphate + H+ + Hexadecanoate (n-C16:0)  (periplasm)

72. Lysophospholipase L1 (2-acylglycerophosphotidate, n-C16:0) (periplasm), EC 3.1.1.5
   1-hexadecanoyl-sn-glycerol 3-phosphate + H2O -> Glycerol 3-phosphate + H+ + Hexadecanoate (n-C16:0)  (periplasm)

73. Cardiolipin synthase (periplasmic, n-C16:1)
   2 Phosphatidylglycerol (dihexadec-9-enoyl, n-C16:1) <-> Cardiolipin (tetrahexadec-9-enoyl, n-C16:1) + Glycerol  (periplasm)
   Genes: WP_092851518.1

74. Cardiolipin hydrolase (periplasm, n-C16:1)
   Cardiolipin (tetrahexadec-9-enoyl, n-C16:1) + H2O -> H+ + 1,2-dihexadec-9-enoyl-sn-glycerol 3-phosphate + Phosphatidylglycerol (dihexadec-9-enoyl, n-C16:1)  (periplasm)

75. Phosphatidate phosphatase (periplasmic, n-C16:1)
   H2O + 1,2-dihexadec-9-enoyl-sn-glycerol 3-phosphate -> 1,2-Diacyl-sn-glycerol (dihexadec-9-enoyl, n-C16:1) + Phosphate  (periplasm)

76. Cardiolipin synthase (periplasmic, n-C18:0)
   2 Phosphatidylglycerol (dioctadecanoyl, n-C18:0) <-> Cardiolipin (tetraoctadecanoyl, n-C18:0) + Glycerol  (periplasm)
   Genes: WP_092851518.1

77. Cardiolipin hydrolase (periplasm, n-C18:0)
   Cardiolipin (tetraoctadecanoyl, n-C18:0) + H2O -> H+ + 1,2-dioctadecanoyl-sn-glycerol 3-phosphate + Phosphatidylglycerol (dioctadecanoyl, n-C18:0)  (periplasm)

78. Phospholipase A2 (phosphatidate, n-C18:0) (periplasm), EC 3.1.1.4
   H2O + 1,2-dioctadecanoyl-sn-glycerol 3-phosphate -> 1-octadecanoyl-sn-glycerol 3-phosphate + H+ + Octadecanoate (n-C18:0)  (periplasm)

79. Lysophospholipase L1 (2-acylglycerophosphotidate, n-C18:0) (periplasm), EC 3.1.1.5
   1-octadecanoyl-sn-glycerol 3-phosphate + H2O -> Glycerol 3-phosphate + H+ + Octadecanoate (n-C18:0)  (periplasm)

80. Cardiolipin synthase (periplasmic, n-C18:1)
   2 Phosphatidylglycerol (dioctadec-11-enoyl, n-C18:1) <-> Cardiolipin (tetraoctadec-11-enoyl, n-C18:1) + Glycerol  (periplasm)
   Genes: WP_092851518.1

81. Cardiolipin hydrolase (periplasm, n-C18:1)
   Cardiolipin (tetraoctadec-11-enoyl, n-C18:1) + H2O -> H+ + 1,2-dioctadec-11-enoyl-sn-glycerol 3-phosphate + Phosphatidylglycerol (dioctadec-11-enoyl, n-C18:1)  (periplasm)

82. Phosphatidate phosphatase (periplasmic, n-C18:1)
   H2O + 1,2-dioctadec-11-enoyl-sn-glycerol 3-phosphate -> 1,2-Diacyl-sn-glycerol (dioctadec-11-enoyl, n-C18:1) + Phosphate  (periplasm)

83. Phospholipase A1 (phosphatidylglycerol, n-C18:1) (periplasm)
   H2O + Phosphatidylglycerol (dioctadec-11-enoyl, n-C18:1) -> 2-Acyl-sn-glycero-3-phosphoglycerol (n-C18:1) + H+ + Octadecenoate (n-C18:1)  (periplasm)

84. Phosphatidylglycerol phosphate phosphatase (periplasm, n-C16:1), EC 3.1.3.27
   H2O + Phosphatidylglycerophosphate (dihexadec-9-enoyl, n-C16:1) -> Phosphatidylglycerol (dihexadec-9-enoyl, n-C16:1) + Phosphate  (periplasm)

85. Phosphatidylglycerol phosphate phosphatase (periplasm, n-C18:0), EC 3.1.3.27
   H2O + Phosphatidylglycerophosphate (dioctadecanoyl, n-C18:0) -> Phosphatidylglycerol (dioctadecanoyl, n-C18:0) + Phosphate  (periplasm)

86. Phosphatidylglycerol phosphate phosphatase (periplasm, n-C18:1), EC 3.1.3.27
   H2O + Phosphatidylglycerophosphate (dioctadec-11-enoyl, n-C18:1) -> Phosphatidylglycerol (dioctadec-11-enoyl, n-C18:1) + Phosphate  (periplasm)

87. Phospholipase A1 (phosphatidylethanolamine, n-C14:0) (periplasm)
   H2O + Phosphatidylethanolamine (ditetradecanoyl, n-C14:0) -> 2-Acyl-sn-glycero-3-phosphoethanolamine (n-C14:0) + H+ + Tetradecanoate (n-C14:0)  (periplasm)

88. Phospholipase A1 (phosphatidylethanolamine, n-C14:1) (periplasm)
   H2O + Phosphatidylethanolamine (ditetradec-7-enoyl, n-C14:1) -> 2-Acyl-sn-glycero-3-phosphoethanolamine (n-C14:1) + H+ + Tetradecenoate (n-C14:1)  (periplasm)

89. Phospholipase A2 (phosphatidylethanolamine, n-C12:0) (periplasm)
   H2O + Phosphatidylethanolamine (didodecanoyl, n-C12:0) -> 1-Acyl-sn-glycero-3-phosphoethanolamine (n-C12:0) + Dodecanoate (n-C12:0) + H+  (periplasm)

90. Lysophospholipase L1 (2-acylglycerophosphoethanolamine, n-C12:0) (periplasm)
   1-Acyl-sn-glycero-3-phosphoethanolamine (n-C12:0) + H2O -> Dodecanoate (n-C12:0) + Sn-Glycero-3-phosphoethanolamine + H+  (periplasm)

91. Phospholipase A2 (phosphatidylethanolamine, n-C16:0) (periplasm)
   H2O + Phosphatidylethanolamine (dihexadecanoyl, n-C16:0) -> 1-Acyl-sn-glycero-3-phosphoethanolamine (n-C16:0) + H+ + Hexadecanoate (n-C16:0)  (periplasm)

92. Lysophospholipase L1 (2-acylglycerophosphoethanolamine, n-C16:0) (periplasm)
   1-Acyl-sn-glycero-3-phosphoethanolamine (n-C16:0) + H2O -> Sn-Glycero-3-phosphoethanolamine + H+ + Hexadecanoate (n-C16:0)  (periplasm)

93. Phospholipase A2 (phosphatidylethanolamine, n-C18:0) (periplasm)
   H2O + Phosphatidylethanolamine (dioctadecanoyl, n-C18:0) -> 1-Acyl-sn-glycero-3-phosphoethanolamine (n-C18:0) + H+ + Octadecanoate (n-C18:0)  (periplasm)

94. Lysophospholipase L1 (2-acylglycerophosphoethanolamine, n-C18:0) (periplasm)
   1-Acyl-sn-glycero-3-phosphoethanolamine (n-C18:0) + H2O -> Sn-Glycero-3-phosphoethanolamine + H+ + Octadecanoate (n-C18:0)  (periplasm)

Subsystem: Glycerophospholipid metabolism